ecMitoYeast (mitoYeast-GEM): Lysine degradation
Organism: Saccharomyces cerevisiae S288C
21 reactions and 13 genes.

1. aldehyde dehydrogenase (acetylaldehyde, NAD) (No1)
   acetaldehyde + H2O + NAD + 7.7375e-06 holo_prot_P46367 → acetate + 2 H+ + NADH  (mitochondrion)
   Genes: ALD4

2. aldehyde dehydrogenase (acetylaldehyde, NADP) (arm)
   acetaldehyde + H2O + NADP(+) → pmet_r_0175  (mitochondrion)
   Genes: ALD5 or ALD4

3. aldehyde dehydrogenase (acetylaldehyde, NADP) (No1)
   7.7375e-06 holo_prot_P40047 + pmet_r_0175 → acetate + 2 H+ + NADPH  (mitochondrion)
   Genes: ALD5

4. aldehyde dehydrogenase (acetylaldehyde, NADP) (No2)
   7.7375e-06 holo_prot_P46367 + pmet_r_0175 → acetate + 2 H+ + NADPH  (mitochondrion)
   Genes: ALD4

5. aldehyde dehydrogenase (indole-3-acetaldehyde, NAD) (No1)
   H2O + indol-3-ylacetaldehyde + NAD + 3.9085e-06 holo_prot_P46367 → 2 H+ + indole-3-acetate + NADH  (mitochondrion)
   Genes: ALD4

6. aldehyde dehydrogenase (indole-3-acetaldehyde, NADP) (arm)
   H2O + indol-3-ylacetaldehyde + NADP(+) → pmet_r_0178  (mitochondrion)
   Genes: ALD5 or ALD4

7. aldehyde dehydrogenase (indole-3-acetaldehyde, NADP) (No1)
   3.9085e-06 holo_prot_P40047 + pmet_r_0178 → 2 H+ + indole-3-acetate + NADPH  (mitochondrion)
   Genes: ALD5

8. aldehyde dehydrogenase (indole-3-acetaldehyde, NADP) (No2)
   3.9085e-06 holo_prot_P46367 + pmet_r_0178 → 2 H+ + indole-3-acetate + NADPH  (mitochondrion)
   Genes: ALD4

9. Aminobutyraldehyde dehydrogenase (No1)
   4-aminobutanal + H2O + NAD + 3.9085e-06 holo_prot_P46367 → gamma-aminobutyrate + 2 H+ + NADH  (mitochondrion)
   Genes: ALD4

10. saccharopine dehydrogenase (NADP, L-glutamate forming) (No1)
   H+ + L-allysine + L-glutamate + NADPH + 8.4748e-07 holo_prot_P38999 → H2O + L-saccharopine + NADP(+)  (cytoplasm)
   Genes: LYS9

11. saccharopine dehydrogenase (NAD, L-lysine forming) (No1)
   H2O + L-saccharopine + NAD + 1.4775e-05 holo_prot_P38998 → 2-oxoglutarate + H+ + L-lysine + NADH  (cytoplasm)
   Genes: LYS1

12. aldehyde dehydrogenase (acetaldehyde, NADP) (No1)
   acetaldehyde + H2O + NADP(+) + 1.2626e-05 holo_prot_P54115 → acetate + 2 H+ + NADPH  (cytoplasm)
   Genes: ALD6

13. aldehyde dehydrogenase (indole-3-acetaldehyde, NADP) (No1)
   H2O + indol-3-ylacetaldehyde + NADP(+) + 1.2626e-05 holo_prot_P54115 → 2 H+ + indole-3-acetate + NADPH  (cytoplasm)
   Genes: ALD6

14. succinate-semialdehyde dehydrogenase (NADP) (No1)
   H2O + NADP(+) + succinic semialdehyde + 0.000466012 holo_prot_P38067 → 2 H+ + NADPH + succinate  (cytoplasm)
   Genes: UGA2

15. acetyl-CoA C-acetyltransferase (No1)
   2 acetyl-CoA + 3.0864e-07 holo_prot_P41338 → acetoacetyl-CoA + CoA  (cytoplasm)
   Genes: ERG10

16. acetyl-CoA C-acetyltransferase (reversible) (No1)
   acetoacetyl-CoA + CoA + 5.5556e-11 holo_prot_P41338 → 2 acetyl-CoA  (cytoplasm)
   Genes: ERG10

17. glycine-cleavage complex (lipoamide) (arm)
   dihydrolipoamide + NAD → pmet_r_0505  (mitochondrion)
   Genes: (GCV3 and GCV1 and LPD1 and GCV2) or (KGD2 and LPD1 and KGD1)

18. glycine-cleavage complex (lipoamide) (No1)
   3.0899e-07 holo_prot_P39726 + 3.0899e-07 holo_prot_P09624 + 3.0899e-07 holo_prot_P48015 + 3.0899e-07 holo_prot_P49095 + pmet_r_0505 → H+ + lipoamide + NADH  (mitochondrion)
   Genes: GCV3 and GCV1 and LPD1 and GCV2

19. oxoglutarate dehydrogenase (lipoamide) (No1)
   2-oxoglutarate + H+ + lipoamide + 4.996e-06 holo_prot_P19262 + 4.996e-06 holo_prot_P09624 + 4.996e-06 holo_prot_P20967 → CO2 + S(8)-succinyldihydrolipoamide  (mitochondrion)
   Genes: KGD2 and LPD1 and KGD1

20. oxoglutarate dehydrogenase (dihydrolipoamide S-succinyltransferase) (No1)
   CoA + S(8)-succinyldihydrolipoamide + 4.996e-06 holo_prot_P19262 + 4.996e-06 holo_prot_P09624 + 4.996e-06 holo_prot_P20967 → dihydrolipoamide + succinyl-CoA  (mitochondrion)
   Genes: KGD2 and LPD1 and KGD1

21. glycine-cleavage complex (lipoamide) (No2)
   9.992e-06 holo_prot_P19262 + 9.992e-06 holo_prot_P09624 + 9.992e-06 holo_prot_P20967 + pmet_r_0505 → H+ + lipoamide + NADH  (mitochondrion)
   Genes: KGD2 and LPD1 and KGD1

Genes: ERG10, ALD6, ALD4, ALD5, GCV3, GCV1, LPD1, GCV2, KGD2, KGD1, LYS1, LYS9, UGA2